Pathway: Sulfur relay system - Lactobacillus acidophilus La-14
KEGG pathway lad04122
Organism: Lactobacillus acidophilus La-14 (Prokaryotes > Bacteria > Bacilli > Lactobacillus)
Genes are placed on KEGG's reference pathway by orthology. The organism may not use every step.
Class: Genetic Information Processing > Folding, sorting and degradation

Ubiquitin and ubiquitin-like proteins (Ubls) are signalling messengers that control many cellular functions, such as cell proliferation, apoptosis, and DNA repair. It is suggested that Ub-protein modification evolved from prokaryotic sulfurtransfer systems. Molybdenum cofactor (Moco) and thiamin are sulfur-containing cofactors whose biosynthesis includes a key sulfur transfer step that uses unique sulfur carrier proteins, MoaD and ThiS. Ubiquitin, MoaD, and ThiS are all structurally related proteins whose C-termini are activated through adenylation by homologous E1-like enzymes. s2T biosynthesis may share similar chemistry with Moco and thiamin synthesis. In Saccharomyces cerevisiae, Urm1 and Uba4 function as part of a ubl protein conjugation system, though they have sequence homology to bacterial sulfur-transfer enzymes and the ability to function in sulfur transfer.

Interactions and regulation (reference wiring, genes placed by orthology)
* LA14_0814 [iscS]/LA14_1187 [iscS] activates LA14_0815 [thiI].

Genes
* LA14_0814: Cysteine desulfurase [K04487; EC 2.8.1.7]
* LA14_1187: Cysteine desulfurase [K04487; EC 2.8.1.7]
* LA14_0847: tRNA-specific 2-thiouridylase MnmA [K00566; EC 2.8.1.13]
* LA14_0815: tRNA S(4)U 4-thiouridine synthase (former ThiI) [K03151; EC 2.8.1.4]
